Cell wall organisation > hemicellulose > arabinogalactan > biosynthesis > beta-1,3-arabinofuranosyltransferase (RAY)
Trifolium pratense, MapMan bin assignment (PLAZA 5.0)

Identifier: 21.2.5.1.4
Parent bin: Cell wall organisation > hemicellulose > arabinogalactan > biosynthesis

Genes assigned to this bin (1):
- TPR.G17755
